S-adenosylmethioninamine biosynthesis in Fusarium verticillioides 7600

Class: Amine and polyamine biosynthesis. Proteins placed by automatic annotation (unreviewed entries).

Other members. Genes: FVEG_06560 (W7MMR9)
